Pathway: Lipoic acid metabolism - Marixanthomonas sp. SCSIO 43207
KEGG pathway marx00785
Organism: Marixanthomonas sp. SCSIO 43207 (Prokaryotes > Bacteria > Bacteroidota > Marixanthomonas)
Projected from a reference pathway through KEGG orthologs, so not all of it need apply to this organism.
Class: Metabolism > Metabolism of cofactors and vitamins

Pyruvate oxidation, pyruvate => acetyl-CoA (module M00307, complete in this genome)
1) Pyruvate + Thiamin diphosphate => 2-(alpha-Hydroxyethyl)thiamine diphosphate. Pyruvate + Thiamin diphosphate <=> 2-(alpha-Hydroxyethyl)thiamine diphosphate + CO2 (R00014, EC 1.2.4.1). Catalysed by pyruvate dehydrogenase E1 component subunit alpha: pdhA (INR76_06950); pyruvate dehydrogenase E1 component subunit beta: INR76_01975.
2) 2-(alpha-Hydroxyethyl)thiamine diphosphate + Enzyme N6-(lipoyl)lysine <=> [Dihydrolipoyllysine-residue acetyltransferase] S-acetyldihydrolipoyllysine + Thiamin diphosphate (R03270, EC 1.2.4.1). Catalysed by pyruvate dehydrogenase E1 component subunit alpha: pdhA; pyruvate dehydrogenase E1 component subunit beta: INR76_01975.
3) [Dihydrolipoyllysine-residue acetyltransferase] S-acetyldihydrolipoyllysine => Acetyl-CoA + Enzyme N6-(dihydrolipoyl)lysine. Acetyl-CoA + Enzyme N6-(dihydrolipoyl)lysine <=> CoA + [Dihydrolipoyllysine-residue acetyltransferase] S-acetyldihydrolipoyllysine (R02569, EC 2.3.1.12). Catalysed by pyruvate dehydrogenase E2 component (dihydrolipoyllysine-residue acetyltransferase): INR76_06955.
- Alternative to steps 1-3: Pyruvate => Acetyl-CoA. Pyruvate + CoA + NAD+ <=> Acetyl-CoA + CO2 + NADH + H+ (R00209, EC 1.2.1.104). Catalysed by pyruvate dehydrogenase E1 component subunit alpha: pdhA; pyruvate dehydrogenase E1 component subunit beta: INR76_01975; dihydrolipoyl dehydrogenase: lpdA (INR76_10060), lpdA (INR76_10350); pyruvate dehydrogenase E2 component (dihydrolipoyllysine-residue acetyltransferase): INR76_06955.
4) Enzyme N6-(dihydrolipoyl)lysine <=> Enzyme N6-(lipoyl)lysine. Enzyme N6-(dihydrolipoyl)lysine + NAD+ <=> Enzyme N6-(lipoyl)lysine + NADH + H+ (R07618, EC 1.8.1.4). Catalysed by dihydrolipoyl dehydrogenase: lpdA.

Lipoic acid biosynthesis, plants and bacteria, octanoyl-ACP => dihydrolipoyl-E2/H (module M00881, complete in this genome)
1) Octanoyl-[acp] => [Lipoyl-carrier protein E2]-N6-octanoyl-L-lysine. Octanoyl-[acp] + Lipoyl-carrier protein E2 <=> [Lipoyl-carrier protein E2]-N6-octanoyl-L-lysine + Acyl-carrier protein (R12427, EC 2.3.1.181). Catalysed by lipoyl(octanoyl) transferase: lipB (INR76_06845).
2) [Lipoyl-carrier protein E2]-N6-octanoyl-L-lysine => Enzyme N6-(dihydrolipoyl)lysine. [Lipoyl-carrier protein E2]-N6-octanoyl-L-lysine + [Fe-S] cluster scaffold protein carrying a [4Fe-4S]2+ cluster + 2 S-Adenosyl-L-methionine + 2 Reduced [2Fe-2S] ferredoxin + 8 H+ <=> Enzyme N6-(dihydrolipoyl)lysine + [Fe-S] cluster scaffold protein + 2 Hydrogen sulfide + 4 Fe2+ + 2 L-Methionine + 2 5'-Deoxyadenosine + 2 Oxidized [2Fe-2S] ferredoxin (R12423, EC 2.8.1.8). Catalysed by lipoyl synthase: lipA (INR76_01115).
3) From the substrate of step 1: Octanoyl-[acp] => [Glycine cleavage system H]-N6-octanoyl-L-lysine. Octanoyl-[acp] + Glycine cleavage system H <=> [Glycine cleavage system H]-N6-octanoyl-L-lysine + Acyl-carrier protein (R12428, EC 2.3.1.181). Catalysed by lipoyl(octanoyl) transferase: lipB.
4) [Glycine cleavage system H]-N6-octanoyl-L-lysine => Dihydrolipoylprotein. [Glycine cleavage system H]-N6-octanoyl-L-lysine + [Fe-S] cluster scaffold protein carrying a [4Fe-4S]2+ cluster + 2 S-Adenosyl-L-methionine + 2 Reduced [2Fe-2S] ferredoxin + 8 H+ <=> Dihydrolipoylprotein + [Fe-S] cluster scaffold protein + 2 Hydrogen sulfide + 4 Fe2+ + 2 L-Methionine + 2 5'-Deoxyadenosine + 2 Oxidized [2Fe-2S] ferredoxin (R12424, EC 2.8.1.8). Catalysed by lipoyl synthase: lipA.

Glycine cleavage system (module M00621, complete in this genome)
1) Glycine + Lipoylprotein <=> [Protein]-S8-aminomethyldihydrolipoyllysine + CO2 (R03425, EC 1.4.4.2). Catalysed by glycine cleavage system P protein (glycine dehydrogenase): gcvP (INR76_07015).
2) [Protein]-S8-aminomethyldihydrolipoyllysine + Tetrahydrofolate <=> Dihydrolipoylprotein + 5,10-Methylenetetrahydrofolate + Ammonia (R04125, EC 2.1.2.10). Catalysed by glycine cleavage system T protein (aminomethyltransferase): gcvT (INR76_11190).
3) Dihydrolipoylprotein <=> Lipoylprotein. Dihydrolipoylprotein + NAD+ <=> Lipoylprotein + NADH + H+ (R03815, EC 1.8.1.4). Catalysed by dihydrolipoyl dehydrogenase: lpdA.
4) From the substrate of step 2: Glycine + Tetrahydrofolate => Ammonia + 5,10-Methylenetetrahydrofolate. Glycine + Tetrahydrofolate + NAD+ <=> 5,10-Methylenetetrahydrofolate + Ammonia + CO2 + NADH + H+ (R01221, EC 1.4.1.27). Catalysed by glycine cleavage system P protein (glycine dehydrogenase): gcvP; dihydrolipoyl dehydrogenase: lpdA; glycine cleavage system T protein (aminomethyltransferase): gcvT; glycine cleavage system H protein: gcvH (INR76_02590).

Further reactions
- 2-Oxoglutarate + Thiamin diphosphate => 3-Carboxy-1-hydroxypropyl-ThPP. 2-Oxoglutarate + Thiamin diphosphate <=> 3-Carboxy-1-hydroxypropyl-ThPP + CO2 (R00621, EC 1.2.4.2). Catalysed by 2-oxoglutarate dehydrogenase E1 component: INR76_02940.
- 3-Carboxy-1-hydroxypropyl-ThPP + Enzyme N6-(lipoyl)lysine <=> [Dihydrolipoyllysine-residue succinyltransferase] S-succinyldihydrolipoyllysine + Thiamin diphosphate (R03316, EC 1.2.4.2). Catalysed by 2-oxoglutarate dehydrogenase E1 component: INR76_02940.
- Links Thiamin diphosphate + 3-Methyl-2-oxobutanoic acid and 2-Methyl-1-hydroxypropyl-ThPP. 3-Methyl-2-oxobutanoic acid + Thiamin diphosphate <=> 2-Methyl-1-hydroxypropyl-ThPP + CO2 (R07599, EC 1.2.4.4). Catalysed by 2-oxoisovalerate dehydrogenase E1 component: INR76_06730, INR76_10630.
- Links 2-Methyl-1-hydroxypropyl-ThPP + Enzyme N6-(lipoyl)lysine and Thiamin diphosphate + [Dihydrolipoyllysine-residue (2-methylpropanoyl)transferase] S-(2-methylpropanoyl)dihydrolipoyllysine. 2-Methyl-1-hydroxypropyl-ThPP + Enzyme N6-(lipoyl)lysine <=> [Dihydrolipoyllysine-residue (2-methylpropanoyl)transferase] S-(2-methylpropanoyl)dihydrolipoyllysine + Thiamin diphosphate (R07600, EC 1.2.4.4). Catalysed by 2-oxoisovalerate dehydrogenase E1 component: INR76_06730, INR76_10630.
- Links Thiamin diphosphate + 4-Methyl-2-oxopentanoate and 3-Methyl-1-hydroxybutyl-ThPP. 4-Methyl-2-oxopentanoate + Thiamin diphosphate <=> 3-Methyl-1-hydroxybutyl-ThPP + CO2 (R07601, EC 1.2.4.4). Catalysed by 2-oxoisovalerate dehydrogenase E1 component: INR76_06730, INR76_10630.
- Links 3-Methyl-1-hydroxybutyl-ThPP + Enzyme N6-(lipoyl)lysine and Thiamin diphosphate + [Dihydrolipoyllysine-residue (2-methylpropanoyl)transferase] S-(3-methylbutanoyl)dihydrolipoyllysine. 3-Methyl-1-hydroxybutyl-ThPP + Enzyme N6-(lipoyl)lysine <=> [Dihydrolipoyllysine-residue (2-methylpropanoyl)transferase] S-(3-methylbutanoyl)dihydrolipoyllysine + Thiamin diphosphate (R07602, EC 1.2.4.4). Catalysed by 2-oxoisovalerate dehydrogenase E1 component: INR76_06730, INR76_10630.
- Links Thiamin diphosphate + (S)-3-Methyl-2-oxopentanoic acid and 2-Methyl-1-hydroxybutyl-ThPP. (S)-3-Methyl-2-oxopentanoic acid + Thiamin diphosphate <=> 2-Methyl-1-hydroxybutyl-ThPP + CO2 (R07603, EC 1.2.4.4). Catalysed by 2-oxoisovalerate dehydrogenase E1 component: INR76_06730, INR76_10630.
- Links 2-Methyl-1-hydroxybutyl-ThPP + Enzyme N6-(lipoyl)lysine and Thiamin diphosphate + [Dihydrolipoyllysine-residue (2-methylpropanoyl)transferase] S-(2-methylbutanoyl)dihydrolipoyllysine. 2-Methyl-1-hydroxybutyl-ThPP + Enzyme N6-(lipoyl)lysine <=> [Dihydrolipoyllysine-residue (2-methylpropanoyl)transferase] S-(2-methylbutanoyl)dihydrolipoyllysine + Thiamin diphosphate (R07604, EC 1.2.4.4). Catalysed by 2-oxoisovalerate dehydrogenase E1 component: INR76_06730, INR76_10630.
- [Dihydrolipoyllysine-residue succinyltransferase] S-glutaryldihydrolipoyllysine => Enzyme N6-(dihydrolipoyl)lysine + Glutaryl-CoA. Glutaryl-CoA + Enzyme N6-(dihydrolipoyl)lysine <=> CoA + [Dihydrolipoyllysine-residue succinyltransferase] S-glutaryldihydrolipoyllysine (R02571, EC 2.3.1.61). Catalysed by 2-oxoglutarate dehydrogenase E2 component (dihydrolipoamide succinyltransferase): odhB (INR76_02935), INR76_06725, INR76_08600.
- [Dihydrolipoyllysine-residue succinyltransferase] S-succinyldihydrolipoyllysine => Succinyl-CoA + Enzyme N6-(dihydrolipoyl)lysine. Succinyl-CoA + Enzyme N6-(dihydrolipoyl)lysine <=> CoA + [Dihydrolipoyllysine-residue succinyltransferase] S-succinyldihydrolipoyllysine (R02570, EC 2.3.1.61). Catalysed by 2-oxoglutarate dehydrogenase E2 component (dihydrolipoamide succinyltransferase): odhB, INR76_06725, INR76_08600.
- (R)-Lipoate => Lipoyl-AMP. ATP + (R)-Lipoate <=> Diphosphate + Lipoyl-AMP (R07770, EC 6.3.1.20). Catalysed by lipoate---protein ligase: INR76_01220.
- Octanoic acid => [Lipoyl-carrier protein E2]-N6-octanoyl-L-lysine. ATP + Octanoic acid + Lipoyl-carrier protein E2 <=> [Lipoyl-carrier protein E2]-N6-octanoyl-L-lysine + AMP + Diphosphate (R12429, EC 6.3.1.20). Catalysed by lipoate---protein ligase: INR76_01220.
- (R)-Lipoate => Lipoylprotein. ATP + (R)-Lipoate + Glycine cleavage system H <=> Lipoylprotein + AMP + Diphosphate (R12433, EC 6.3.1.20). Catalysed by lipoate---protein ligase: INR76_01220.
- Dihydrolipoate => Dihydrolipoyl-AMP. ATP + Dihydrolipoate <=> Dihydrolipoyl-AMP + Diphosphate (R12434). Catalysed by lipoate---protein ligase: INR76_01220.
- (R)-Lipoate => Enzyme N6-(lipoyl)lysine. ATP + (R)-Lipoate + Lipoyl-carrier protein E2 <=> Enzyme N6-(lipoyl)lysine + AMP + Diphosphate (R12449, EC 6.3.1.20). Catalysed by lipoate---protein ligase: INR76_01220.

Modules complete in this genome
- Glycine cleavage system (M00621)
- Pyruvate oxidation, pyruvate => acetyl-CoA (M00307)
- Lipoic acid biosynthesis, plants and bacteria, octanoyl-ACP => dihydrolipoyl-E2/H (M00881)
